One subsystem of EMBL GEMs Chitinophaga filiformis DSM 527, a genome-scale metabolic model of Chitinophaga filiformis DSM 527: 10 reactions and 4 genes.
The model file names no subsystems; reactions are grouped by the subsystem or pathway that their identifiers have in BiGG, VMH, KEGG or MetaCyc, so a group may be only a fragment of its pathway.

1. FASm220
   3 H+ + (S)-Methylmalonyl-CoA + 2 Nicotinamide adenine dinucleotide phosphate - reduced + Arachidic acid => CO2 + Coenzyme A + H2O + 2 Nicotinamide adenine dinucleotide phosphate + Methyl behenic acid  (cytosol)
   Genes: WP_089830491.1

2. FASm240
   3 H+ + (S)-Methylmalonyl-CoA + 2 Nicotinamide adenine dinucleotide phosphate - reduced + Methyl behenic acid => CO2 + Coenzyme A + H2O + 2 Nicotinamide adenine dinucleotide phosphate + Dimethyl lignoceric acid  (cytosol)
   Genes: WP_089830491.1

3. FASm260
   3 H+ + (S)-Methylmalonyl-CoA + 2 Nicotinamide adenine dinucleotide phosphate - reduced + Dimethyl lignoceric acid => CO2 + Coenzyme A + H2O + 2 Nicotinamide adenine dinucleotide phosphate + Tri-methyl hexacosanoate  (cytosol)
   Genes: WP_089830491.1

4. FASm280
   3 H+ + (S)-Methylmalonyl-CoA + 2 Nicotinamide adenine dinucleotide phosphate - reduced + Tri-methyl hexacosanoate => CO2 + Coenzyme A + H2O + 2 Nicotinamide adenine dinucleotide phosphate + Tetra-methyl octacosanoate  (cytosol)
   Genes: WP_089830491.1

5. PDIMAS
   2 H+ + 2 Tetra-methyl octacosanoate + Phthiocerol A => 2 H2O + Phthiocerol dimycocerosate A (Mtb)  (cytosol)

6. GGLUCT2
   5 L Glutamyl L alanine => L-Alanine + 5-Oxoproline  (cytosol)

7. PREPTHS
   14 H+ + 2 Malonyl-CoA + 2 (S)-Methylmalonyl-CoA + 10 Nicotinamide adenine dinucleotide phosphate - reduced + Eicosanoyl-ACP (n-C20:0) => 2 CO2 + 4 Coenzyme A + 5 H2O + 10 Nicotinamide adenine dinucleotide phosphate + Phthiocerol precursor bound ACP  (cytosol)
   Genes: WP_089830475.1 and WP_089830491.1 and WP_089835464.1

8. PREPHACPH
   H2O + Phthiocerol precursor bound ACP => Acyl carrier protein + H+ + Phthiocerol precursor  (cytosol)
   Genes: WP_089837573.1

9. PHTHDLS
   H+ + Phthiocerol precursor => CO2 + Phthiodolone  (cytosol)

10. PHTHS
   S-Adenosyl-L-methionine + Nicotinamide adenine dinucleotide phosphate - reduced + Phthiodolone => S-Adenosyl-L-homocysteine + Nicotinamide adenine dinucleotide phosphate + Phthiocerol A  (cytosol)

Genes: WP_089830491.1, WP_089837573.1, WP_089830475.1, WP_089835464.1

Subsystem: Membrane Metabolism